A KEGG organism pathway
Organism: Fulvivirga ligni (Prokaryotes > Bacteria > Bacteroidota > Fulvivirga)
Projected from a reference pathway through KEGG orthologs, so not all of it need apply to this organism.

[Reactions]
  UDP-N-acetyl-alpha-D-glucosamine => UDP-N-acetyl-3-(1-carboxyvinyl)-D-glucosamine. Phosphoenolpyruvate + UDP-N-acetyl-alpha-D-glucosamine <=> UDP-N-acetyl-3-(1-carboxyvinyl)-D-glucosamine + Orthophosphate (R00660, EC 2.5.1.7). Catalysed by UDP-N-acetylglucosamine 1-carboxyvinyltransferase: murA (LVD16_25010).
  UDP-N-acetyl-3-(1-carboxyvinyl)-D-glucosamine => UDP-N-acetylmuramate. UDP-N-acetylmuramate + NAD+ <=> UDP-N-acetyl-3-(1-carboxyvinyl)-D-glucosamine + NADH + H+ (R03191, EC 1.3.1.98). Catalysed by UDP-N-acetylmuramate dehydrogenase: murB (LVD16_19020).
  UDP-N-acetylmuramate => UDP-N-acetylmuramoyl-L-alanine. ATP + UDP-N-acetylmuramate + L-Alanine <=> ADP + Orthophosphate + UDP-N-acetylmuramoyl-L-alanine (R03193, EC 6.3.2.8). Catalysed by UDP-N-acetylmuramate--alanine ligase: murC (LVD16_08385).
  UDP-N-acetylmuramoyl-L-alanine => UDP-N-acetylmuramoyl-L-alanyl-D-glutamate. ATP + UDP-N-acetylmuramoyl-L-alanine + D-Glutamate <=> ADP + Orthophosphate + UDP-N-acetylmuramoyl-L-alanyl-D-glutamate (R02783, EC 6.3.2.9). Catalysed by UDP-N-acetylmuramoylalanine--D-glutamate ligase: murD (LVD16_08370).
  UDP-N-acetylmuramoyl-L-alanyl-gamma-D-glutamyl-L-lysine + D-Alanyl-D-alanine => UDPMurNAc(oyl-L-Ala-D-gamma-Glu-L-Lys-D-Ala-D-Ala). ATP + UDP-N-acetylmuramoyl-L-alanyl-gamma-D-glutamyl-L-lysine + D-Alanyl-D-alanine <=> ADP + Orthophosphate + UDPMurNAc(oyl-L-Ala-D-gamma-Glu-L-Lys-D-Ala-D-Ala) (R04573, EC 6.3.2.10). Catalysed by Alr-MurF fusion protein: LVD16_04650; UDP-N-acetylmuramoyl-tripeptide--D-alanyl-D-alanine ligase: murF (LVD16_01775).
  UDPMurNAc(oyl-L-Ala-D-gamma-Glu-L-Lys-D-Ala-D-Ala) + di-trans,poly-cis-Undecaprenyl phosphate => MurAc(oyl-L-Ala-D-gamma-Glu-L-Lys-D-Ala-D-Ala)-diphospho-undecaprenol. UDPMurNAc(oyl-L-Ala-D-gamma-Glu-L-Lys-D-Ala-D-Ala) + di-trans,poly-cis-Undecaprenyl phosphate <=> UMP + MurAc(oyl-L-Ala-D-gamma-Glu-L-Lys-D-Ala-D-Ala)-diphospho-undecaprenol (R05629, EC 2.7.8.13). Catalysed by phospho-N-acetylmuramoyl-pentapeptide-transferase: mraY (LVD16_08360).
  MurAc(oyl-L-Ala-D-gamma-Glu-L-Lys-D-Ala-D-Ala)-diphospho-undecaprenol => Undecaprenyl-diphospho-N-acetylmuramoyl-(N-acetylglucosamine)-L-alanyl-gamma-D-glutamyl-L-lysyl-D-alanyl-D-alanine. MurAc(oyl-L-Ala-D-gamma-Glu-L-Lys-D-Ala-D-Ala)-diphospho-undecaprenol + UDP-N-acetyl-alpha-D-glucosamine <=> Undecaprenyl-diphospho-N-acetylmuramoyl-(N-acetylglucosamine)-L-alanyl-gamma-D-glutamyl-L-lysyl-D-alanyl-D-alanine + UDP (R05662, EC 2.4.1.227). Catalysed by UDP-N-acetylglucosamine--N-acetylmuramyl-(pentapeptide) pyrophosphoryl-undecaprenol N-acetylglucosamine transferase: murG (LVD16_08380).
  UDP-N-acetylmuramoyl-L-alanyl-D-glutamate => UDP-N-acetylmuramoyl-L-alanyl-gamma-D-glutamyl-meso-2,6-diaminopimelate. ATP + UDP-N-acetylmuramoyl-L-alanyl-D-glutamate + meso-2,6-Diaminoheptanedioate <=> ADP + Orthophosphate + UDP-N-acetylmuramoyl-L-alanyl-gamma-D-glutamyl-meso-2,6-diaminopimelate (R02788, EC 6.3.2.13). Catalysed by UDP-N-acetylmuramoyl-L-alanyl-D-glutamate--2,6-diaminopimelate ligase: LVD16_08355.
  UDP-N-acetylmuramoyl-L-alanyl-gamma-D-glutamyl-meso-2,6-diaminopimelate + D-Alanyl-D-alanine => UDP-N-acetylmuramoyl-L-alanyl-D-glutamyl-6-carboxy-L-lysyl-D-alanyl-D-alanine. ATP + UDP-N-acetylmuramoyl-L-alanyl-gamma-D-glutamyl-meso-2,6-diaminopimelate + D-Alanyl-D-alanine <=> ADP + Orthophosphate + UDP-N-acetylmuramoyl-L-alanyl-D-glutamyl-6-carboxy-L-lysyl-D-alanyl-D-alanine (R04617, EC 6.3.2.10). Catalysed by Alr-MurF fusion protein: LVD16_04650; UDP-N-acetylmuramoyl-tripeptide--D-alanyl-D-alanine ligase: murF.
  UDP-N-acetylmuramoyl-L-alanyl-D-glutamyl-6-carboxy-L-lysyl-D-alanyl-D-alanine + di-trans,poly-cis-Undecaprenyl phosphate => Undecaprenyl-diphospho-N-acetylmuramoyl-L-alanyl-D-glutamyl-meso-2,6-diaminopimeloyl-D-alanyl-D-alanine. UDP-N-acetylmuramoyl-L-alanyl-D-glutamyl-6-carboxy-L-lysyl-D-alanyl-D-alanine + di-trans,poly-cis-Undecaprenyl phosphate <=> UMP + Undecaprenyl-diphospho-N-acetylmuramoyl-L-alanyl-D-glutamyl-meso-2,6-diaminopimeloyl-D-alanyl-D-alanine (R05630, EC 2.7.8.13). Catalysed by phospho-N-acetylmuramoyl-pentapeptide-transferase: mraY.
  Undecaprenyl-diphospho-N-acetylmuramoyl-L-alanyl-D-glutamyl-meso-2,6-diaminopimeloyl-D-alanyl-D-alanine => Undecaprenyl-diphospho-N-acetylmuramoyl-(N-acetylglucosamine)-L-alanyl-D-glutamyl-meso-2,6-diaminopimeloyl-D-alanyl-D-alanine. Undecaprenyl-diphospho-N-acetylmuramoyl-L-alanyl-D-glutamyl-meso-2,6-diaminopimeloyl-D-alanyl-D-alanine + UDP-N-acetyl-alpha-D-glucosamine <=> Undecaprenyl-diphospho-N-acetylmuramoyl-(N-acetylglucosamine)-L-alanyl-D-glutamyl-meso-2,6-diaminopimeloyl-D-alanyl-D-alanine + UDP (R05032, EC 2.4.1.227). Catalysed by UDP-N-acetylglucosamine--N-acetylmuramyl-(pentapeptide) pyrophosphoryl-undecaprenol N-acetylglucosamine transferase: murG.
  UDP-N-acetyl-3-(1-carboxyvinyl)-D-glucosamine => UDP-N-acetylmuramate. UDP-N-acetylmuramate + NADP+ <=> UDP-N-acetyl-3-(1-carboxyvinyl)-D-glucosamine + NADPH + H+ (R03192, EC 1.3.1.98). Catalysed by UDP-N-acetylmuramate dehydrogenase: murB.
  D-Alanine <=> D-Alanyl-D-alanine. ATP + 2 D-Alanine <=> ADP + Orthophosphate + D-Alanyl-D-alanine (R01150, EC 6.3.2.4). Catalysed by D-alanine-D-alanine ligase: LVD16_10880.
  trans,trans-Farnesyl diphosphate => di-trans,poly-cis-Undecaprenyl diphosphate. trans,trans-Farnesyl diphosphate + 8 Isopentenyl diphosphate <=> di-trans,poly-cis-Undecaprenyl diphosphate + 8 Diphosphate (R06447, EC 2.5.1.31). Catalysed by undecaprenyl diphosphate synthase: LVD16_05915.
  di-trans,poly-cis-Undecaprenyl diphosphate => di-trans,poly-cis-Undecaprenyl phosphate. di-trans,poly-cis-Undecaprenyl diphosphate + H2O <=> di-trans,poly-cis-Undecaprenyl phosphate + Orthophosphate (R05627, EC 3.6.1.27). Catalysed by undecaprenyl-diphosphatase: LVD16_24300; undecaprenyl-diphosphatase: LVD16_21520.

[Other genes on the map]
  LVD16_02185: transglycosylase domain-containing protein [K05366; EC 2.4.99.28, 3.4.16.4]
  LVD16_25180: penicillin-binding protein [K05366; EC 2.4.99.28, 3.4.16.4]
  pbpC (LVD16_08600): penicillin-binding protein 1C [K05367; EC 2.4.99.28]
  LVD16_08375: FtsW/RodA/SpoVE family cell cycle protein [K03588; EC 2.4.99.28]
  rodA (LVD16_06840): rod shape-determining protein RodA [K05837; EC 2.4.99.28]
  mrdA (LVD16_06835): penicillin-binding protein 2 [K05515; EC 3.4.16.4]
  LVD16_08350: transpeptidase family protein [K03587; EC 3.4.16.4]
  LVD16_02860: D-alanyl-D-alanine carboxypeptidase [K07259; EC 3.4.16.4, 3.4.21.-]

[Compounds on the reference map, across all species]
UDP-N-acetyl-alpha-D-glucosamine; D-Alanine; trans,trans-Farnesyl diphosphate; UDP-N-acetylmuramoyl-L-alanyl-D-glutamate; D-Alanyl-D-alanine; UDP-N-acetylmuramate; UDP-N-acetylmuramoyl-L-alanine; di-trans,poly-cis-Undecaprenyl diphosphate; UDP-N-acetyl-3-(1-carboxyvinyl)-D-glucosamine; UDPMurNAc(oyl-L-Ala-D-gamma-Glu-L-Lys-D-Ala-D-Ala); MurAc(oyl-L-Ala-D-gamma-Glu-L-Lys-D-Ala-D-Ala)-diphospho-undecaprenol; UDP-N-acetylmuramoyl-L-alanyl-gamma-D-glutamyl-meso-2,6-diaminopimelate; UDP-N-acetylmuramoyl-L-alanyl-D-glutamyl-6-carboxy-L-lysyl-D-alanyl-D-alanine; UDP-N-acetylmuramoyl-L-alanyl-gamma-D-glutamyl-L-lysine; Undecaprenyl-diphospho-N-acetylmuramoyl-(N-acetylglucosamine)-L-alanyl-gamma-D-glutamyl-L-lysyl-D-alanyl-D-alanine; Undecaprenyl-diphospho-N-acetylmuramoyl-(N-acetylglucosamine)-L-alanyl-D-isoglutaminyl-L-lysyl-D-alanyl-D-alanine; Undecaprenyl-diphospho-N-acetylmuramoyl-(N-acetylglucosamine)-L-alanyl-D-isoglutaminyl-L-lysyl-(glycyl)5-D-alanyl-D-alanine; Crosslinked peptidoglycan; Undecaprenyl-diphospho-N-acetylmuramoyl-L-alanyl-D-glutamyl-meso-2,6-diaminopimeloyl-D-alanyl-D-alanine; Undecaprenyl-diphospho-N-acetylmuramoyl-(N-acetylglucosamine)-L-alanyl-D-glutamyl-meso-2,6-diaminopimeloyl-D-alanyl-D-alanine; Undecaprenyl-diphospho-N-acetylmuramoyl-(N-acetylglucosamine)-L-alanyl-D-isoglutaminyl-L-lysyl-(glycyl)-D-alanyl-D-alanine; Undecaprenyl-diphospho-N-acetylmuramoyl-(N-acetylglucosamine)-L-alanyl-D-isoglutaminyl-L-lysyl-(glycyl)3-D-alanyl-D-alanine; Undecaprenyl-diphospho-N-acetylmuramoyl-(N-acetylglucosamine)-L-alanyl-gamma-D-glutamyl-L-lysyl-(L-alanyl-L-alanyl)-D-alanyl-D-alanine; Undecaprenyl-diphospho-N-acetylmuramoyl-(N-acetylglucosamine)-L-alanyl-gamma-D-glutamyl-L-lysyl-(L-alanyl)-D-alanyl-D-alanine; di-trans,poly-cis-Undecaprenyl phosphate; di-trans,poly-cis-Undecaprenol; UDP-N-acetyl-alpha-D-muramoyl-L-alanyl-L-glutamate

This pathway is Peptidoglycan biosynthesis - Fulvivirga ligni.
KEGG pathway flw00550
Class: Metabolism > Glycan biosynthesis and metabolism

Peptidoglycan is a macromolecule made of long aminosugar strands cross-linked by short peptides. It forms the cell wall in bacteria surrounding the cytoplasmic membrane. The glycan strands are typically comprised of repeating N-acetylglucosamine (GlcNAc) and N-acetylmuramic acid (MurNAc) disaccharides. Each MurNAc is linked to a peptide of three to five amino acid residues. Disaccharide subunits are first assembled on the cytoplasmic side of the bacterial membrane on a polyisoprenoid anchor (lipid I and II). Polymerization of disaccharide subunits by transglycosylases and cross-linking of glycan strands by transpeptidases occur on the other side of the membrane. Bacterial cell wall biosynthesis inhibitors form a major class of antibiotics.

[Related pathways]
  D-Amino acid metabolism; Amino sugar and nucleotide sugar metabolism; Terpenoid backbone biosynthesis
